Organism: Rubinisphaera brasiliensis DSM 5305. Proteins placed by automatic annotation (unreviewed entries).

Sub-pathway: GDP-L-fucose from GDP-alpha-D-mannose
Step 2 of 2: GDP-L-fucose synthase (EC 1.1.1.271). Genes: fcl (Plabr_4204, F0SI76), fcl (Plabr_1310, F0SNN6)
  GDP-beta-L-fucose + NADP(+) = GDP-4-dehydro-alpha-D-rhamnose + NADPH + H(+) [RHEA:18885]

Pathway: GDP-L-fucose biosynthesis via de novo pathway (nucleotide-sugar biosynthesis) in Rubinisphaera brasiliensis DSM 5305.
